Methylglyoxal degradation in Fusarium denticulatum

Class: Secondary metabolite metabolism. Proteins placed by automatic annotation (unreviewed entries).

Sub-pathway: (R)-lactate from methylglyoxal
Step 2 of 2: hydroxyacylglutathione hydrolase (EC 3.1.2.6). Genes: FDENT_6313 (A0A8H5UD93), FDENT_9673 (A0A8H5WU83)
  an S-(2-hydroxyacyl)glutathione + H2O = a 2-hydroxy carboxylate + glutathione + H(+) [RHEA:21864]

Not placed at a step:
Other members. Genes: FDENT_1986 (A0A8H5XH24)
